Organism: Solanum lycopersicum
Source: MapMan bin assignment (MapMan store resource 539)

Genes assigned to this bin (2):
- LOC101244620 (heat shock 70 kDa protein, mitochondrial)
- LOC101267273 (heat shock 70 kDa protein, mitochondrial)

MapMan bin: Protein translocation > mitochondrion > inner mitochondrion membrane TIM translocation system > accessory PAM module > chaperone component mtHSP70
Identifier: 23.2.2.6.2
Parent bin: Protein translocation > mitochondrion > inner mitochondrion membrane TIM translocation system > accessory PAM module
